Lipid metabolism > glycerolipid biosynthesis > phosphatidylcholine > choline homeostasis > phosphocholine phosphatase
Trifolium pratense, MapMan bin assignment (PLAZA 5.0)

Identifier: 5.2.5.5.1
Parent bin: Lipid metabolism > glycerolipid biosynthesis > phosphatidylcholine > choline homeostasis

Genes assigned to this bin (11):
TPR.G20650, TPR.G24225, TPR.G24228, TPR.G24230, TPR.G24242, TPR.G24251, TPR.G24269, TPR.G25457, TPR.G36265, TPR.G6552, TPR.G6558
